GMP biosynthesis in Alistipes timonensis JC136

Class: Purine metabolism. Proteins placed by automatic annotation (unreviewed entries).

Sub-pathway: GMP from XMP (L-Gln route)
Step 1 of 1: GMP synthase (glutamine-hydrolyzing) (EC 6.3.5.2). Genes: guaA (SAMN05444145_10129, A0A1H3WYZ4)
  XMP + L-glutamine + ATP + H2O = GMP + L-glutamate + AMP + diphosphate + 2 H(+) [RHEA:11680]
